Organism: Gossypium hirsutum
Source: MapMan bin assignment (PLAZA 5.0)

BASS family (17):
Gohir.A01G046900, Gohir.A04G133500, Gohir.A06G059400, Gohir.A07G196600, Gohir.A08G048000, Gohir.A12G092722, Gohir.A12G222600, Gohir.A13G197200, Gohir.D01G037600, Gohir.D04G176600, Gohir.D06G057600, Gohir.D07G202900, Gohir.D07G203000, Gohir.D08G058100, Gohir.D12G091480, Gohir.D12G225100, Gohir.D13G202500

AEC family (45):
Gohir.A01G152000, Gohir.A02G001300, Gohir.A02G066900, Gohir.A02G178900, Gohir.A02G179200, Gohir.A03G121500, Gohir.A03G123100, Gohir.A05G001400, Gohir.A05G289500, Gohir.A05G289600, Gohir.A05G289700, Gohir.A05G364000, Gohir.A05G390800, Gohir.A07G075800, Gohir.A09G176066, Gohir.A10G125900, Gohir.A10G152000, Gohir.A10G201033, Gohir.A11G003201, Gohir.A11G306600, Gohir.A12G269300, Gohir.A13G012100, Gohir.D01G145100, Gohir.D02G001600, Gohir.D02G073100,
Gohir.D02G144466, Gohir.D02G145700, Gohir.D03G000500, Gohir.D03G000800, Gohir.D04G026400, Gohir.D04G050700, Gohir.D05G001700, Gohir.D05G290900, Gohir.D05G291000, Gohir.D05G291100, Gohir.D07G080200, Gohir.D07G178700, Gohir.D09G170400, Gohir.D10G114300, Gohir.D10G140800, Gohir.D10G208700, Gohir.D11G002800, Gohir.D11G322100, Gohir.D12G269750, Gohir.D13G013200

MapMan bin: Solute transport > carrier-mediated transport > BART superfamily
Identifier: 24.2.5
Parent bin: Solute transport > carrier-mediated transport
Child terms with annotated genes: Solute transport > carrier-mediated transport > BART superfamily > BASS family (17); Solute transport > carrier-mediated transport > BART superfamily > AEC family (45)
